Vesicle trafficking > multi-pathway trafficking regulation > clathrin coated vesicle (CCV) machinery > AP-4 vacuole cargo adaptor complex > large subunit epsilon (AP4E)
Zea mays, MapMan bin assignment (MapMan store resource 537)

Identifier: 22.5.1.5.1
Parent bin: Vesicle trafficking > multi-pathway trafficking regulation > clathrin coated vesicle (CCV) machinery > AP-4 vacuole cargo adaptor complex

Genes assigned to this bin (2):
- LOC100383591 (uncharacterized LOC100383591)
- LOC103636362 (AP-4 complex subunit epsilon)
